Fatty acid biosynthesis in unclassified Parabacteroides (metagenomic species pangenome msp_0694)
Subsystem of Gut microbiome atlas model msp_0694, a genome-scale metabolic model of unclassified Parabacteroides (metagenomic species pangenome msp_0694). It holds 46 reactions.
The model file names no subsystems; reactions are grouped by the subsystem or pathway that their identifiers have in BiGG, VMH, KEGG or MetaCyc, so a group may be only a fragment of its pathway.

- ATP + Acetyl-CoA + H2CO3 <=> ADP + Phosphate + H+ + Malonyl-CoA in the cytosol. Acetyl-CoA:carbon-dioxide ligase (ADP-forming) (EC 6.4.1.2), no gene assigned.
- Malonyl-CoA + ACP <=> CoA + Malonyl-acyl-carrierprotein- in the cytosol. malonyl-ACP:[acyl-carrier-protein] transferase (EC 2.3.1.0, 2.3.1.39, 2.3.1.85, 2.3.1.86), no gene assigned.
- H+ + Octanoyl-ACP + Malonyl-acyl-carrierprotein- => CO2 + 3-oxodecanoyl-acp + ACP in the cytosol. Octanoyl-[acyl-carrier protein]:malonyl-[acyl-carrier-protein] (EC 2.3.1.41, 2.3.1.85, 2.3.1.86, 2.3.1.179, 2.3.1.180), no gene assigned.
- NADPH + H+ + 3-oxodecanoyl-acp => NADP + (R)-3-Hydroxydecanoyl-[acyl-carrier protein] in the cytosol. (3R)-3-Hydroxydecanoyl-[acyl-carrier-protein]:NADP+ oxidoreductase (EC 1.1.1.100, 2.3.1.85, 2.3.1.86), no gene assigned.
- (R)-3-Hydroxydecanoyl-[acyl-carrier protein] <=> H2O + (2E)-Decenoyl-[acp] in the cytosol. (3R)-3-Hydroxybutanoyl-[acyl-carrier-protein] hydro-lyase (EC 2.3.1.85, 2.3.1.86, 4.2.1.58, 4.2.1.60, 4.2.1.61), no gene assigned.
- NADH + H+ + (2E)-Decenoyl-[acp] => NAD + Decanoyl-ACP in the cytosol. Decanoyl-[acyl-carrier protein]:malonyl-CoA (EC 1.3.1.9, 2.3.1.86), no gene assigned.
- H+ + Decanoyl-ACP + Malonyl-acyl-carrierprotein- => CO2 + 3-oxododecanoyl-acp + ACP in the cytosol. Decanoyl-[acyl-carrier protein]:malonyl-[acyl-carrier-protein] (EC 2.3.1.41, 2.3.1.85, 2.3.1.86, 2.3.1.179, 2.3.1.180), no gene assigned.
- NADPH + H+ + 3-oxododecanoyl-acp => NADP + D-3-Hydroxydodecanoyl-[acp] in the cytosol. (3R)-3-Hydroxydodecanoyl-[acyl-carrier-protein]:NADP+ oxidoreductase (EC 1.1.1.100, 2.3.1.85, 2.3.1.86), no gene assigned.
- D-3-Hydroxydodecanoyl-[acp] <=> H2O + (2E)-Dodecenoyl-[acp] in the cytosol. (3R)-3-Hydroxybutanoyl-[acyl-carrier-protein] hydro-lyase (EC 2.3.1.85, 2.3.1.86, 4.2.1.58, 4.2.1.60, 4.2.1.61), no gene assigned.
- NADH + H+ + (2E)-Dodecenoyl-[acp] => NAD + Dodecanoyl-ACP in the cytosol. Dodecanoyl-[acyl-carrier protein]:malonyl-CoA (EC 1.3.1.9, 2.3.1.86), no gene assigned.
- H+ + Dodecanoyl-ACP + Malonyl-acyl-carrierprotein- => CO2 + 3-oxotetradecanoyl-acp + ACP in the cytosol. dodecanoyl-[acyl-carrier-protein]:malonyl-[acyl-carrier-protein] (EC 2.3.1.41, 2.3.1.85, 2.3.1.86, 2.3.1.179, 2.3.1.180), no gene assigned.
- NADPH + H+ + 3-oxotetradecanoyl-acp => NADP + HMA in the cytosol. (3R)-3-Hydroxytetradecanoyl-[acyl-carrier-protein]:NADP+ (EC 1.1.1.100, 2.3.1.85, 2.3.1.86), no gene assigned.
- HMA <=> H2O + (2E)-Tetradecenoyl-[acp] in the cytosol. (3R)-3-Hydroxypalmitoyl-[acyl-carrier-protein] hydro-lyase (EC 2.3.1.85, 2.3.1.86, 4.2.1.61), no gene assigned.
- NADH + H+ + (2E)-Tetradecenoyl-[acp] => NAD + Myristoyl-ACP in the cytosol. Tetradecanoyl-[acyl-carrier protein]:malonyl-CoA (EC 1.3.1.9, 2.3.1.86), no gene assigned.
- H+ + Myristoyl-ACP + Malonyl-acyl-carrierprotein- => CO2 + 3-oxohexadecanoyl-acp + ACP in the cytosol. Tetradecanoyl-[acyl-carrier protein]:malonyl-[acyl-carrier-protein] (EC 2.3.1.41, 2.3.1.85, 2.3.1.86, 2.3.1.179, 2.3.1.180), no gene assigned.
- NADPH + H+ + 3-oxohexadecanoyl-acp => NADP + R-3-hydroxypalmitoyl-acyl-carrierprotein- in the cytosol. (3R)-3-Hydroxypalmitoyl-[acyl-carrier-protein]:NADP+ oxidoreductase (EC 1.1.1.100, 2.3.1.85, 2.3.1.86), no gene assigned.
- R-3-hydroxypalmitoyl-acyl-carrierprotein- <=> H2O + (2E)-Hexadecenoyl-[acp] in the cytosol. (3R)-3-Hydroxypalmitoyl-[acyl-carrier-protein] hydro-lyase (EC 2.3.1.85, 2.3.1.86, 4.2.1.61), no gene assigned.
- NADH + H+ + (2E)-Hexadecenoyl-[acp] => NAD + hexadecanoyl-acp in the cytosol. Hexadecanoyl-[acyl-carrier protein]:malonyl-CoA (EC 1.3.1.9, 2.3.1.86), no gene assigned.
- NADPH + H+ + (2E)-Hexadecenoyl-[acp] => NADP + hexadecanoyl-acp in the cytosol. Hexadecanoyl-[acyl-carrier protein:malonyl-CoA (EC 1.3.1.10, 2.3.1.85), no gene assigned.
- NADPH + H+ + (2E)-Tetradecenoyl-[acp] => NADP + Myristoyl-ACP in the cytosol. Tetradecanoyl-[acyl-carrier protein]:malonyl-CoA (EC 1.3.1.10, 2.3.1.85), no gene assigned.
- H2O + Dodecanoyl-ACP => H+ + ddca + ACP in the cytosol. Dodecanoyl-[acyl-carrier-protein] hydrolase (EC 3.1.2.21, 3.1.2.14), no gene assigned.
- NADPH + H+ + (2E)-Dodecenoyl-[acp] => NADP + Dodecanoyl-ACP in the cytosol. Dodecanoyl-[acyl-carrier protein]: malonyl-CoA (EC 1.3.1.10, 2.3.1.85), no gene assigned.
- H2O + Decanoyl-ACP => H+ + Decanoate + ACP in the cytosol. fatty-acyl-ACP hydrolase (EC 3.1.2.14, 3.1.2.-), no gene assigned.
- NADPH + H+ + (2E)-Decenoyl-[acp] => NADP + Decanoyl-ACP in the cytosol. Decanoyl-[acyl-carrier protein]:malonyl-CoA (EC 1.3.1.10, 2.3.1.85), no gene assigned.
- H+ + Butyryl-ACP + Malonyl-acyl-carrierprotein- => CO2 + 3-Oxohexanoyl-[acp] + ACP in the cytosol. butyryl-[acyl-carrier protein]:malonyl-[acyl-carrier-protein] (EC 2.3.1.41, 2.3.1.85, 2.3.1.86, 2.3.1.179, 2.3.1.180), no gene assigned.
- NADPH + H+ + 3-Oxohexanoyl-[acp] => NADP + D-3-Hydroxyhexanoyl-[acp] in the cytosol. (3R)-3-Hydroxyhexanoyl-[acyl-carrier-protein]:NADP+ oxidoreductase (EC 1.1.1.100, 2.3.1.85, 2.3.1.86), no gene assigned.
- D-3-Hydroxyhexanoyl-[acp] <=> H2O + (2E)-Hexenoyl-[acp] in the cytosol. (3R)-3-Hydroxybutanoyl-[acyl-carrier-protein] hydro-lyase (EC 2.3.1.85, 2.3.1.86, 4.2.1.58), no gene assigned.
- NADH + H+ + (2E)-Hexenoyl-[acp] => NAD + Hexanoyl-ACP in the cytosol. Hexanoyl-[acyl-carrier protein]:malonyl-CoA (EC 1.3.1.9, 2.3.1.86), no gene assigned.
- H+ + Hexanoyl-ACP + Malonyl-acyl-carrierprotein- => CO2 + 3-oxooctanoyl-acp + ACP in the cytosol. hexanoyl-[acyl-carrier protein]:malonyl-[acyl-carrier-protein] (EC 2.3.1.41, 2.3.1.85, 2.3.1.86, 2.3.1.179, 2.3.1.180), no gene assigned.
- NADPH + H+ + 3-oxooctanoyl-acp => NADP + (R)-3-Hydroxyoctanoyl-[acyl-carrier protein] in the cytosol. (3R)-3-Hydroxyoctanoyl-[acyl-carrier-protein]:NADP+ oxidoreductase (EC 1.1.1.100, 2.3.1.85, 2.3.1.86), no gene assigned.
- (R)-3-Hydroxyoctanoyl-[acyl-carrier protein] <=> H2O + (2E)-Octenoyl-[acp] in the cytosol. (3R)-3-Hydroxybutanoyl-[acyl-carrier-protein] hydro-lyase (EC 2.3.1.85, 2.3.1.86, 4.2.1.58, 4.2.1.59, 4.2.1.61), no gene assigned.
- NADH + H+ + (2E)-Octenoyl-[acp] => NAD + Octanoyl-ACP in the cytosol. Octanoyl-[acyl-carrier protein]:malonyl-CoA (EC 1.3.1.9, 2.3.1.86), no gene assigned.
- H2O + Octanoyl-ACP => H+ + octanoate + ACP in the cytosol. fatty-acyl-ACP hydrolase (EC 3.1.2.14, 3.1.2.-), no gene assigned.
- NADPH + H+ + (2E)-Octenoyl-[acp] => NADP + Octanoyl-ACP in the cytosol. Octanoyl-[acyl-carrier protein]:malonyl-CoA (EC 1.3.1.10, 2.3.1.85), no gene assigned.
- NADPH + H+ + (2E)-Hexenoyl-[acp] => NADP + Hexanoyl-ACP in the cytosol. Hexanoyl-[acyl-carrier protein]:oxoacyl- and enoyl-reducing and (EC 1.3.1.10, 2.3.1.85), no gene assigned.
- H+ + Malonyl-acyl-carrierprotein- + Acetyl-ACP => CO2 + Acetoacetyl-ACP + ACP in the cytosol. Acyl-[acyl-carrier-protein]:malonyl-[acyl-carrier-protein] (EC 2.3.1.41, 2.3.1.85, 2.3.1.86, 2.3.1.179, 2.3.1.180), no gene assigned.
- NADP + (R)-3-Hydroxybutanoyl-[acyl-carrier protein] <=> NADPH + H+ + Acetoacetyl-ACP in the cytosol. (3R)-3-Hydroxybutanoyl-[acyl-carrier protein]:NADP+ oxidoreductase (EC 1.1.1.100, 2.3.1.85, 2.3.1.86), no gene assigned.
- ATP + CoA + H+ + Palmitate => PPi + AMP + Palmitoyl-CoA in the cytosol. Palmitate:CoA ligase (AMP-forming) (EC 6.2.1.3), no gene assigned.
- (R)-3-Hydroxybutanoyl-[acyl-carrier protein] <=> H2O + But-2-enoyl-[acyl-carrier protein] in the cytosol. (3R)-3-Hydroxybutanoyl-[acyl-carrier-protein] hydro-lyase (EC 4.2.1.58), no gene assigned.
- NADH + H+ + But-2-enoyl-[acyl-carrier protein] => NAD + Butyryl-ACP in the cytosol. Butyryl-[acyl-carrier protein]:malonyl-CoA (EC 1.3.1.9, 2.3.1.86), no gene assigned.
- NADPH + H+ + But-2-enoyl-[acyl-carrier protein] => NADP + Butyryl-ACP in the cytosol. Butyryl-[acyl-carrier protein]:malonyl-CoA (EC 1.3.1.10), no gene assigned.
- H2O + Octadecenoyl-ACP => H+ + Oleate + ACP in the cytosol. Oleoyl-[acyl-carrier-protein] hydrolase (EC 3.1.2.14), no gene assigned.
- NADPH + H+ + 3-Oxostearoyl-[acp] => NADP + 3-Hydroxystearoyl-[acp] in the cytosol. 3oxoacyl-acp reductase (c18:0) (EC 1.1.1.100), no gene assigned.
- H2O + (2E)-Octadecenoyl-[acp] => 3-Hydroxystearoyl-[acp] in the cytosol. 3hydroxyacyl-acp dehydratase (c18:0) (EC 4.2.1.-), no gene assigned.
- NADH + H+ + (2E)-Octadecenoyl-[acp] => NAD + Stearoyl-[acyl-carrier protein] in the cytosol. rxn07579 (EC 1.3.1.-), no gene assigned.
- H2O + Octadecanoyl-ACP => H+ + ocdca + ACP in the cytosol. fatty-acyl-ACP hydrolase (EC 3.1.2.14), no gene assigned.